Glycolysis / Gluconeogenesis - Halobaculum magnesiiphilum
KEGG pathway hmp00010
Organism: Halobaculum magnesiiphilum (Prokaryotes > Archaea > Methanobacteriota > Halobaculum)
Genes are placed on KEGG's reference pathway by orthology. The organism may not use every step.
Class: Metabolism > Carbohydrate metabolism

## Glycolysis, core module involving three-carbon compounds (module M00002, complete in this genome)
Step 1: Glycerone phosphate <=> D-Glyceraldehyde 3-phosphate. D-Glyceraldehyde 3-phosphate <=> Glycerone phosphate (R01015, EC 5.3.1.1). Catalysed by triosephosphate isomerase (TIM): tpiA (K6T50_03130).
Step 2: D-Glyceraldehyde 3-phosphate <=> 3-Phospho-D-glyceroyl phosphate. D-Glyceraldehyde 3-phosphate + Orthophosphate + NAD+ <=> 3-Phospho-D-glyceroyl phosphate + NADH + H+ (R01061, EC 1.2.1.12, 1.2.1.59). Catalysed by glyceraldehyde 3-phosphate dehydrogenase (phosphorylating): gap (K6T50_12780); glyceraldehyde-3-phosphate dehydrogenase (NAD(P)+) (phosphorylating): K6T50_13470. Alternatively: D-Glyceraldehyde 3-phosphate + Orthophosphate + NADP+ <=> 3-Phospho-D-glyceroyl phosphate + NADPH + H+ (R01063, EC 1.2.1.59). Catalysed by glyceraldehyde-3-phosphate dehydrogenase (NAD(P)+) (phosphorylating): K6T50_13470.
Step 3: 3-Phospho-D-glyceroyl phosphate <=> 3-Phospho-D-glycerate. ATP + 3-Phospho-D-glycerate <=> ADP + 3-Phospho-D-glyceroyl phosphate (R01512, EC 2.7.2.3). Catalysed by phosphoglycerate kinase: K6T50_13480.
Step 4: 3-Phospho-D-glycerate <=> 2-Phospho-D-glycerate. 2-Phospho-D-glycerate <=> 3-Phospho-D-glycerate (R01518, EC 5.4.2.12). Catalysed by 2,3-bisphosphoglycerate-independent phosphoglycerate mutase: gpmI (K6T50_13710); 2,3-bisphosphoglycerate-independent phosphoglycerate mutase: K6T50_17285.
Step 5: 2-Phospho-D-glycerate <=> Phosphoenolpyruvate. 2-Phospho-D-glycerate <=> Phosphoenolpyruvate + H2O (R00658, EC 4.2.1.11). Catalysed by enolase 1/2/3: eno (K6T50_02560).
Step 6: Phosphoenolpyruvate => Pyruvate. ATP + Pyruvate <=> ADP + Phosphoenolpyruvate (R00200, EC 2.7.1.40). Catalysed by pyruvate kinase: pyk (K6T50_13750).

## Pyruvate oxidation, pyruvate => acetyl-CoA (module M00307, complete in this genome)
Step 1: Pyruvate + Thiamin diphosphate => 2-(alpha-Hydroxyethyl)thiamine diphosphate. Pyruvate + Thiamin diphosphate <=> 2-(alpha-Hydroxyethyl)thiamine diphosphate + CO2 (R00014, EC 1.2.4.1). Catalysed by pyruvate dehydrogenase E1 component subunit alpha: K6T50_06735, pdhA (K6T50_08680), K6T50_13035; pyruvate dehydrogenase E1 component subunit beta: K6T50_08675.
Step 2: 2-(alpha-Hydroxyethyl)thiamine diphosphate + Enzyme N6-(lipoyl)lysine <=> [Dihydrolipoyllysine-residue acetyltransferase] S-acetyldihydrolipoyllysine + Thiamin diphosphate (R03270, EC 1.2.4.1). Catalysed by pyruvate dehydrogenase E1 component subunit alpha: K6T50_06735, pdhA, K6T50_13035; pyruvate dehydrogenase E1 component subunit beta: K6T50_08675.
Step 3: [Dihydrolipoyllysine-residue acetyltransferase] S-acetyldihydrolipoyllysine <=> Acetyl-CoA + Enzyme N6-(dihydrolipoyl)lysine. Acetyl-CoA + Enzyme N6-(dihydrolipoyl)lysine <=> CoA + [Dihydrolipoyllysine-residue acetyltransferase] S-acetyldihydrolipoyllysine (R02569, EC 2.3.1.12). Catalysed by pyruvate dehydrogenase E2 component (dihydrolipoyllysine-residue acetyltransferase): K6T50_08670.
Alternative to steps 1-3: Pyruvate => Acetyl-CoA. Pyruvate + CoA + NAD+ <=> Acetyl-CoA + CO2 + NADH + H+ (R00209, EC 1.2.1.104). Catalysed by pyruvate dehydrogenase E1 component subunit alpha: K6T50_06735, pdhA, K6T50_13035; pyruvate dehydrogenase E1 component subunit beta: K6T50_08675; dihydrolipoyl dehydrogenase: lpdA (K6T50_08150); pyruvate dehydrogenase E2 component (dihydrolipoyllysine-residue acetyltransferase): K6T50_08670. Alternatively: 2 Reduced ferredoxin + Acetyl-CoA + CO2 + 2 H+ <=> 2 Oxidized ferredoxin + Pyruvate + CoA (R01196, EC 1.2.7.1, 1.2.7.11). Catalysed by pyruvate ferredoxin oxidoreductase alpha subunit: K6T50_03045; pyruvate ferredoxin oxidoreductase beta subunit: K6T50_03050; 2-oxoglutarate/2-oxoacid ferredoxin oxidoreductase subunit alpha: K6T50_13180; 2-oxoglutarate/2-oxoacid ferredoxin oxidoreductase subunit beta: K6T50_13175.
Step 4: Enzyme N6-(dihydrolipoyl)lysine <=> Enzyme N6-(lipoyl)lysine. Enzyme N6-(dihydrolipoyl)lysine + NAD+ <=> Enzyme N6-(lipoyl)lysine + NADH + H+ (R07618, EC 1.8.1.4). Catalysed by dihydrolipoyl dehydrogenase: lpdA.

## Glycolysis (Embden-Meyerhof pathway), glucose => pyruvate (module M00001, partly present)
Step 1: alpha-D-Glucose => alpha-D-Glucose 6-phosphate. ATP + alpha-D-Glucose <=> ADP + alpha-D-Glucose 6-phosphate (R01786, EC 2.7.1.2). Catalysed by glucokinase: K6T50_12120.
Step 2: alpha-D-Glucose 6-phosphate <=> D-Fructose 6-phosphate (R13199, EC 5.3.1.9). Catalysed by glucose-6-phosphate isomerase: K6T50_07535.
Step 3: D-Fructose 6-phosphate => D-Fructose 1,6-bisphosphate. Reaction R00756 or R05805. No gene is listed for this step.
Step 4: D-Fructose 1,6-bisphosphate <=> Glycerone phosphate + D-Glyceraldehyde 3-phosphate (R01068, EC 4.1.2.13). Catalysed by fructose-bisphosphate aldolase, class I: K6T50_02790; fructose-bisphosphate aldolase / 2-amino-3,7-dideoxy-D-threo-hept-6-ulosonate synthase: K6T50_14120.
Step 5: Glycerone phosphate <=> D-Glyceraldehyde 3-phosphate. Reaction R01015 (tpiA), as in step 1 of module M00002.
Step 6: D-Glyceraldehyde 3-phosphate <=> 3-Phospho-D-glyceroyl phosphate. Reaction R01061 (gap, K6T50_13470), as in step 2 of module M00002. Alternatively: Reaction R01063 (K6T50_13470), as in step 2 of module M00002.
Step 7: 3-Phospho-D-glyceroyl phosphate <=> 3-Phospho-D-glycerate. Reaction R01512 (K6T50_13480), as in step 3 of module M00002.
Step 8: 3-Phospho-D-glycerate <=> 2-Phospho-D-glycerate. Reaction R01518 (gpmI, K6T50_17285), as in step 4 of module M00002.
Step 9: 2-Phospho-D-glycerate <=> Phosphoenolpyruvate. Reaction R00658 (eno), as in step 5 of module M00002.
Step 10: Phosphoenolpyruvate => Pyruvate. Reaction R00200 (pyk), as in step 6 of module M00002.

## Further reactions
D-Fructose 1,6-bisphosphate => D-Fructose 6-phosphate. D-Fructose 1,6-bisphosphate + H2O <=> D-Fructose 6-phosphate + Orthophosphate (R00762, EC 3.1.3.11). Catalysed by fructose-1,6-bisphosphatase I: K6T50_02795.
beta-D-Glucose => beta-D-Glucose 6-phosphate. ATP + beta-D-Glucose <=> ADP + beta-D-Glucose 6-phosphate (R01600, EC 2.7.1.2). Catalysed by glucokinase: K6T50_12120.
alpha-D-Glucose 6-phosphate <=> beta-D-Glucose 6-phosphate (R02739, EC 5.3.1.9). Catalysed by glucose-6-phosphate isomerase: K6T50_07535.
alpha-D-Glucose 6-phosphate <=> beta-D-Fructose 6-phosphate (R02740, EC 5.3.1.9). Catalysed by glucose-6-phosphate isomerase: K6T50_07535.
Pyruvate <=> Phosphoenolpyruvate. ATP + Pyruvate + H2O <=> AMP + Phosphoenolpyruvate + Orthophosphate (R00199, EC 2.7.9.2). Catalysed by pyruvate, water dikinase: ppsA (K6T50_00160).
Acetyl-CoA => Acetate. ATP + Acetate + CoA <=> ADP + Acetyl-CoA + Orthophosphate (R00229, EC 6.2.1.13). Catalysed by acetate---CoA ligase (ADP-forming): K6T50_03865, K6T50_17630.
Acetate => Acetyl-CoA. ATP + Acetate + CoA <=> AMP + Diphosphate + Acetyl-CoA (R00235, EC 6.2.1.1). Catalysed by acetyl-CoA synthetase: K6T50_04110, K6T50_06050, acs (K6T50_10625).
Acetaldehyde <=> Acetate. Acetaldehyde + NAD+ + H2O <=> Acetate + NADH + H+ (R00710, EC 1.2.1.3). Catalysed by aldehyde dehydrogenase (NAD+): K6T50_05835.
Ethanol <=> Acetaldehyde. Ethanol + NAD+ <=> Acetaldehyde + NADH + H+ (R00754, EC 1.1.1.1). Catalysed by alcohol dehydrogenase, propanol-preferring: K6T50_00010, K6T50_11410.
D-Glucose 1-phosphate <=> alpha-D-Glucose 6-phosphate (R00959, EC 5.4.2.2). Catalysed by phosphomannomutase / phosphoglucomutase: glmM (K6T50_09255).

## Modules complete in this genome
Glycolysis, core module involving three-carbon compounds (M00002)
Pyruvate oxidation, pyruvate => acetyl-CoA (M00307)
